7,8-dihydroneopterin triphosphate biosynthesis in Parabacteroides chinchillae

Class: Cofactor biosynthesis. Proteins placed by automatic annotation (unreviewed entries).

Sub-pathway: 7,8-dihydroneopterin triphosphate from GTP
Step 1 of 1: GTP cyclohydrolase I (EC 3.5.4.16). Genes: folE (SAMN05444001_11542, A0A8G2BXX1)
  GTP + H2O = 7,8-dihydroneopterin 3'-triphosphate + formate + H(+) [RHEA:17473]
